MapMan bin: Protein biosynthesis > organelle machinery > plastidial ribosome biogenesis > rRNA maturation > 16S-rRNA maturation factor (RBF1)
Species: Arabidopsis thaliana
Database: MapMan bin assignment (MapMan store resource 532)
Identifier: 17.6.2.1.8
Parent bin: Protein biosynthesis > organelle machinery > plastidial ribosome biogenesis > rRNA maturation

Genes assigned to this bin (1):
- AT4G34730 (ribosome-binding factor A family protein)
